One subsystem of EMBL GEMs Desulfamplus magnetovallimortis, a genome-scale metabolic model of Desulfamplus magnetovallimortis: 31 reactions and 19 genes.
The model file names no subsystems; reactions are grouped by the subsystem or pathway that their identifiers have in BiGG, VMH, KEGG or MetaCyc, so a group may be only a fragment of its pathway.

- Acetoacetate [extracellular space] + H+ [extracellular space] <-> Acetoacetate [cytosol] + H+ [cytosol]. Acetoacetate transport via proton symport, no gene assigned.
- Acetaldehyde [extracellular space] <-> Acetaldehyde [cytosol]. Acetaldehyde reversible transport, spontaneous (no gene).
- N-Acetylneuraminate [extracellular space] + H+ [extracellular space] -> N-Acetylneuraminate [cytosol] + H+ [cytosol]. N-acetylneuraminate proton symport, encoded by WP_080804547.1.
- 2-Oxoglutarate [extracellular space] + H+ [extracellular space] <-> 2-Oxoglutarate [cytosol] + H+ [cytosol]. 2 oxoglutarate reversible transport via symport, encoded by WP_080802427.1.
- L-Alanine [extracellular space] + H+ [extracellular space] <-> L-Alanine [cytosol] + H+ [cytosol]. L alanine reversible transport via proton symport, encoded by WP_080805768.1.
- L-Alanine [extracellular space] + Sodium [extracellular space] -> L-Alanine [cytosol] + Sodium [cytosol]. Alanine-Sodium symporter, encoded by WP_080805768.1.
- Choline [extracellular space] + H+ [extracellular space] <-> Choline [cytosol] + H+ [cytosol]. Choline transport via proton symport, encoded by WP_080807957.1.
- CO2 [extracellular space] <-> CO2 [cytosol]. CO2 transporter via diffusion, spontaneous (no gene).
- Deoxyadenosine [extracellular space] + H+ [extracellular space] -> Deoxyadenosine [cytosol] + H+ [cytosol]. Deoxyadenosine transport in via proton symport, encoded by WP_080806747.1.
- Deoxycytidine [extracellular space] + H+ [extracellular space] -> Deoxycytidine [cytosol] + H+ [cytosol]. Deoxycytidine transport in via proton symport, encoded by WP_080806747.1.
- Deoxyuridine [extracellular space] + H+ [extracellular space] -> Deoxyuridine [cytosol] + H+ [cytosol]. Deoxyuridine transport in via proton symport, encoded by WP_080806747.1.
- Ethanolamine [extracellular space] <-> Ethanolamine [cytosol]. Ethanolamine transport via diffusion  extracellular, no gene assigned.
- D-Glyceraldehyde [extracellular space] <-> D-Glyceraldehyde [cytosol]. Glyceraldehyde facilitated diffusion, encoded by WP_080798397.1.
- Glycerol [cytosol] <-> Glycerol [extracellular space]. Glycerol transport via channel, encoded by WP_080798397.1.
- Glycine [extracellular space] + H+ [extracellular space] <-> Glycine [cytosol] + H+ [cytosol]. Glycine reversible transport via proton symport, encoded by WP_080805768.1.
- H2O [extracellular space] <-> H2O [cytosol]. H2O transport via diffusion, spontaneous (no gene).
- Hydrogen sulfide [extracellular space] <-> Hydrogen sulfide [cytosol]. H2St, spontaneous (no gene).
- H+ [extracellular space] + Potassium [extracellular space] -> H+ [cytosol] + Potassium [cytosol]. Potassium reversible transport  via proton symport, encoded by WP_080802634.1 or WP_080802819.1 or WP_080806213.1 or (WP_080802632.1 and WP_080802634.1).
- Nicotinate [extracellular space] -> Nicotinate [cytosol]. Nicotinic acid transport, no gene assigned.
- Sodium [cytosol] + H+ [extracellular space] -> H+ [cytosol] + Sodium [extracellular space]. Sodium proton antiporter  HNA is 11, encoded by WP_080805465.1 or WP_080805469.1 or WP_080805474.1.
- Ammonium [extracellular space] <-> Ammonium [cytosol]. Ammonia reversible transport, encoded by WP_080804608.1 or WP_080804671.1 (can also be spontaneous).
- Nitric oxide [extracellular space] <-> Nitric oxide [cytosol]. NO transport (diffusion), no gene assigned.
- O2 [extracellular space] <-> O2 [cytosol]. O2 transport  diffusion, spontaneous (no gene).
- H+ [extracellular space] + Phosphate [extracellular space] <-> H+ [cytosol] + Phosphate [cytosol]. Phosphate reversible transport via symport, encoded by WP_080799853.1.
- 2 Sodium [extracellular space] + Sulfate [extracellular space] -> 2 Sodium [cytosol] + Sulfate [cytosol]. SO4t4 2, encoded by WP_080802446.1.
- Spermidine [cytosol] + H+ [extracellular space] -> H+ [cytosol] + Spermidine [extracellular space]. Spermidine transport out via proton antiport, encoded by WP_080805158.1.
- H+ [extracellular space] + Succinate [extracellular space] <-> H+ [cytosol] + Succinate [cytosol]. Succinate transport via proton symport, encoded by WP_080802427.1.
- H+ [extracellular space] + Thiamin [extracellular space] -> H+ [cytosol] + Thiamin [cytosol]. Thiamine transport in via proton symport, no gene assigned.
- Uracil [extracellular space] <-> Uracil [cytosol]. Uracil transport via facilated diffusion, encoded by WP_080806261.1.
- Urea [extracellular space] <-> Urea [cytosol]. Urea transport via facilitate diffusion, encoded by WP_080798397.1.
- H+ [extracellular space] + Uridine [extracellular space] -> H+ [cytosol] + Uridine [cytosol]. Uridine transport in via proton symport, encoded by WP_080806747.1.

Subsystem: Transport, extracellular